16bestgem Dictyota dichotoma MALE: L-isoleucine biosynthesis I (from threonine)
Organism: Dictyota dichotoma
6 reactions and 11 genes.

- L-isoleucine + 2-oxoglutarate <=> L-glutamate + (3S)-3-methyl-2-oxopentanoate in the cytosol. L-Isoleucine:2-oxoglutarate aminotransferase, encoded by (D_dichotoma_M_contig131_2392_1) or (D_dichotoma_M_contig570_16482_1) or (D_dichotoma_M_contig12_1612_1).
- (2Z)-2-aminobut-2-enoate => 2-iminobutanoate in the cytosol. RXN-15121, no gene assigned.
- 2-iminobutanoate + H2O + H+ => 2-oxobutanoate + ammonium in the cytosol. RXN-15123, encoded by (D_dichotoma_M_contig465_14593_1) or (D_dichotoma_M_contig1783_5187_1).
- H+ + pyruvate + 2-oxobutanoate => (S)-2-aceto-2-hydroxybutanoate + CO2 in the cytosol. 2-aceto-2-hydroxy-butyrate synthase, encoded by (D_dichotoma_M_contig628_17181_1) or (D_dichotoma_M_contig2075_6708_1) or (D_dichotoma_M_contig1390_2895_1).
- H+ + (S)-2-aceto-2-hydroxybutanoate + NADPH => (R)-2,3-dihydroxy-3-methylpentanoate + NADP+ in the cytosol. ketol-acid reductoisomerase (2-Acetolactate), encoded by (D_dichotoma_M_contig338_11536_1) or (D_dichotoma_M_contig56_16342_1).
- (R)-2,3-dihydroxy-3-methylpentanoate => (3S)-3-methyl-2-oxopentanoate + H2O in the cytosol. 2,3-Dihydroxy-3-methylvalerate dehydratase, encoded by D_dichotoma_M_contig364_12233_1.

Genes: D_dichotoma_M_contig338_11536_1, D_dichotoma_M_contig56_16342_1, D_dichotoma_M_contig628_17181_1, D_dichotoma_M_contig2075_6708_1, D_dichotoma_M_contig1390_2895_1, D_dichotoma_M_contig131_2392_1, D_dichotoma_M_contig570_16482_1, D_dichotoma_M_contig12_1612_1, D_dichotoma_M_contig364_12233_1, D_dichotoma_M_contig465_14593_1, D_dichotoma_M_contig1783_5187_1